Protein homeostasis > ubiquitin-proteasome system > ubiquitin-fold protein conjugation > ubiquitin conjugation (ubiquitylation) > ubiquitin-ligase E3 activities > RBR-type E3 ligase activities > E3 ubiquitin ligase (RBR-Ariadne)
Lonicera japonica, MapMan bin assignment (PLAZA 5.0)

Identifier: 19.2.2.1.4.4.1
Parent bin: Protein homeostasis > ubiquitin-proteasome system > ubiquitin-fold protein conjugation > ubiquitin conjugation (ubiquitylation) > ubiquitin-ligase E3 activities > RBR-type E3 ligase activities

Genes assigned to this bin (8):
Lj6P761T22, Lj3A229G8, Lj8A198G47, Lj6A57G43, Lj5C202T15, Lj9C697T9, Lj9A697T52, Lj9C365G18
